[NiFe] hydrogenase maturation in Streptomyces argyrophylli

Class: Protein modification. Proteins placed by automatic annotation (unreviewed entries).

Member. Genes: hypF (HKX69_33010, A0A6M4PRU0)
  C-terminal L-cysteinyl-[HypE protein] + carbamoyl phosphate + ATP + H2O = C-terminal S-carboxamide-L-cysteinyl-[HypE protein] + AMP + phosphate + diphosphate + H(+) [RHEA:55636]
